Molybdopterin biosynthesis in Deinococcus radiophilus

Class: Cofactor biosynthesis. Proteins placed by automatic annotation (unreviewed entries).

Member: molybdopterin molybdotransferase (EC 2.10.1.1). Genes: EJ104_08755 (A0A431VSW8)
  adenylyl-molybdopterin + molybdate = Mo-molybdopterin + AMP + H(+) [RHEA:35047]
Member: GTP 3',8-cyclase (EC 4.1.99.22). Genes: moaA (EJ104_07650, A0A3S0ILM4)
  GTP + AH2 + S-adenosyl-L-methionine = (8S)-3',8-cyclo-7,8-dihydroguanosine 5'-triphosphate + 5'-deoxyadenosine + L-methionine + A + H(+) [RHEA:49576]
Member: cyclic pyranopterin monophosphate synthase (EC 4.6.1.17). Genes: moaC (EJ104_06220, A0A431VX74)
  (8S)-3',8-cyclo-7,8-dihydroguanosine 5'-triphosphate = cyclic pyranopterin phosphate + diphosphate [RHEA:49580]
Other members. Genes: EJ104_05125 (A0A3S0I616)
